# RNA processing > RNA surveillance > exosome complex > associated co-factor activities > exoribonuclease (Dis3/RRP44)

Organism: Selaginella moellendorffii
Source: MapMan bin assignment (PLAZA 5.0)

Genes assigned to this bin (1):
- SMO228G0179

Identifier: 16.4.1.2.2
Parent bin: RNA processing > RNA surveillance > exosome complex > associated co-factor activities
